Hydrogen sulfide biosynthesis in Paraconexibacter algicola

Class: Sulfur metabolism. Proteins placed by automatic annotation (unreviewed entries).

Sub-pathway: sulfite from sulfate
Step 2 of 3: adenylyl-sulfate kinase (EC 2.7.1.25). Genes: cysC (C7Y72_09555, A0A2T4UKW8)
  adenosine 5'-phosphosulfate + ATP = 3'-phosphoadenylyl sulfate + ADP + H(+) [RHEA:24152]
